RNA degradation - Shewanella livingstonensis
KEGG pathway slj03018
Organism: Shewanella livingstonensis (Prokaryotes > Bacteria > other Gammaproteobacteria > Shewanella)
Genes are placed on KEGG's reference pathway by orthology. The organism may not use every step.
Class: Genetic Information Processing > Folding, sorting and degradation

## Genes
EGC82_16905: RNA pyrophosphohydrolase [K08311; EC 3.6.1.-]
EGC82_13830: ribonuclease E [K08300; EC 3.1.26.12]
rhlB (EGC82_03830): ATP-dependent RNA helicase RhlB [K03732; EC 5.6.2.7]
EGC82_06935: phosphopyruvate hydratase [K01689; EC 4.2.1.11]
pnp (EGC82_06670): polyribonucleotide nucleotidyltransferase [K00962; EC 2.7.7.8]
EGC82_04680: DEAD/DEAH box helicase [K11927; EC 5.6.2.7]
EGC82_04890: DEAD/DEAH box helicase [K11927; EC 5.6.2.7]
EGC82_06540: DEAD/DEAH box helicase [K11927; EC 5.6.2.7]
EGC82_10415: DEAD/DEAH box helicase [K11927; EC 5.6.2.7]
EGC82_15385: DEAD/DEAH box helicase [K11927; EC 5.6.2.7]
EGC82_15850: DEAD/DEAH box helicase [K11927; EC 5.6.2.7]
EGC82_17420: DEAD/DEAH box helicase [K11927; EC 5.6.2.7]
EGC82_19095: ribonuclease R [K12573; EC 3.1.13.1]
EGC82_20645: DEAD/DEAH box helicase [K05592; EC 5.6.2.7]
recQ (EGC82_02705): DNA helicase RecQ [K03654; EC 5.6.2.4]
EGC82_11955: RecQ family ATP-dependent DNA helicase [K03654; EC 5.6.2.4]
rho (EGC82_03820): transcription termination factor Rho [K03628]
dnaK (EGC82_06530): molecular chaperone DnaK [K04043]
groL (EGC82_20410): chaperonin GroEL [K04077; EC 5.6.1.7]
EGC82_18870: RNA chaperone Hfq [K03666]
pcnB (EGC82_18705): polynucleotide adenylyltransferase PcnB [K00970; EC 2.7.7.19]
